# Alanine, aspartate and glutamate metabolism - Capnocytophaga sputigena
KEGG pathway cspu00250
Organism: Capnocytophaga sputigena (Prokaryotes > Bacteria > Bacteroidota > Capnocytophaga)
Derived from the reference map by orthology, which does not show that the pathway is active here.
Class: Metabolism > Amino acid metabolism

[Reactions]
* L-Glutamate <=> Ammonia + 2-Oxoglutarate. L-Glutamate + NADP+ + H2O <=> 2-Oxoglutarate + Ammonia + NADPH + H+ (R00248, EC 1.4.1.4). Catalysed by glutamate dehydrogenase (NADP+): CGC55_06440.
* L-Glutamate => L-Glutamine. ATP + L-Glutamate + Ammonia <=> ADP + Orthophosphate + L-Glutamine (R00253, EC 6.3.1.2). Catalysed by glutamine synthetase: CGC55_07215.
* L-Glutamine => Ammonia + L-Glutamate. L-Glutamine + H2O <=> L-Glutamate + Ammonia (R00256, EC 3.5.1.2, 6.3.5.5). Catalysed by glutaminase: CGC55_07590; carbamoyl-phosphate synthase large subunit: CGC55_13615; carbamoyl-phosphate synthase small subunit: CGC55_12580.
* L-Glutamine => Carbamoyl phosphate. 2 ATP + L-Glutamine + HCO3- + H2O <=> 2 ADP + Orthophosphate + L-Glutamate + Carbamoyl phosphate (R00575, EC 6.3.5.5). Catalysed by carbamoyl-phosphate synthase large subunit: CGC55_13615; carbamoyl-phosphate synthase small subunit: CGC55_12580.
* L-Glutamine => D-Glucosamine 6-phosphate. L-Glutamine + D-Fructose 6-phosphate <=> L-Glutamate + D-Glucosamine 6-phosphate (R00768, EC 2.6.1.16). Catalysed by glutamine---fructose-6-phosphate transaminase (isomerizing): glmS (CGC55_04310).
* L-Glutamine => 5-Phosphoribosylamine. 5-Phosphoribosylamine + Diphosphate + L-Glutamate <=> L-Glutamine + 5-Phospho-alpha-D-ribose 1-diphosphate + H2O (R01072, EC 2.4.2.14). Catalysed by amidophosphoribosyltransferase: CGC55_08530.
* (S)-1-Pyrroline-5-carboxylate <=> L-Glutamate. (S)-1-Pyrroline-5-carboxylate + NAD+ + 2 H2O <=> L-Glutamate + NADH + H+ (R00707, EC 1.2.1.88). Catalysed by 1-pyrroline-5-carboxylate dehydrogenase: pruA (CGC55_03960).
* (S)-1-Pyrroline-5-carboxylate <=> L-Glutamate. (S)-1-Pyrroline-5-carboxylate + NADP+ + 2 H2O <=> L-Glutamate + NADPH + H+ (R00708, EC 1.2.1.88). Catalysed by 1-pyrroline-5-carboxylate dehydrogenase: pruA.
* Pyruvate => L-Alanine. L-Alanine + NAD+ + H2O <=> Pyruvate + Ammonia + NADH + H+ (R00396, EC 1.4.1.1). Catalysed by alanine dehydrogenase: CGC55_00010.
* L-Aspartate <=> Oxaloacetate. L-Aspartate + 2-Oxoglutarate <=> Oxaloacetate + L-Glutamate (R00355, EC 2.6.1.1). Catalysed by aspartate aminotransferase: CGC55_01430, CGC55_13320.
* L-Aspartate => L-Asparagine. ATP + L-Aspartate + Ammonia <=> AMP + Diphosphate + L-Asparagine (R00483, EC 6.3.1.1). Catalysed by aspartate--ammonia ligase: CGC55_03810.
* L-Asparagine => L-Aspartate. L-Asparagine + H2O <=> L-Aspartate + Ammonia (R00485, EC 3.5.1.1). Catalysed by L-asparaginase: CGC55_05420, CGC55_13235.
* L-Aspartate => Fumarate. L-Aspartate <=> Fumarate + Ammonia (R00490, EC 4.3.1.1). Catalysed by aspartate ammonia-lyase: aspA (CGC55_08425).
* L-Aspartate => N6-(1,2-Dicarboxyethyl)-AMP. GTP + IMP + L-Aspartate <=> GDP + Orthophosphate + N6-(1,2-Dicarboxyethyl)-AMP (R01135, EC 6.3.4.4). Catalysed by adenylosuccinate synthase: CGC55_05375.
* N6-(1,2-Dicarboxyethyl)-AMP => Fumarate. N6-(1,2-Dicarboxyethyl)-AMP <=> Fumarate + AMP (R01083, EC 4.3.2.2). Catalysed by adenylosuccinate lyase: CGC55_09795.
* L-Aspartate => N-Carbamoyl-L-aspartate. Carbamoyl phosphate + L-Aspartate <=> Orthophosphate + N-Carbamoyl-L-aspartate (R01397, EC 2.1.3.2). Catalysed by aspartate carbamoyltransferase catalytic subunit: CGC55_12440.

[Compounds on the reference map, across all species]
Ammonia; Pyruvate; L-Glutamate; 2-Oxoglutarate; Oxaloacetate; L-Alanine; Succinate; L-Aspartate; L-Glutamine; Fumarate; L-Asparagine; Citrate; Carbamoyl phosphate; Succinate semialdehyde; 4-Aminobutanoate; D-Glucosamine 6-phosphate; D-Aspartate; N-Carbamoyl-L-aspartate; 2-Oxoglutaramate; N-Acetyl-L-aspartate; 2-Oxosuccinamate; 5-Phosphoribosylamine; N-(L-Arginino)succinate; N6-(1,2-Dicarboxyethyl)-AMP; (S)-1-Pyrroline-5-carboxylate; N-Acetylaspartylglutamate; beta-Citryl-L-glutamate; N-Acetylaspartylglutamylglutamate

[Related pathways]
* Glycolysis / Gluconeogenesis; Citrate cycle (TCA cycle); Arginine biosynthesis; Purine metabolism; Pyrimidine metabolism; Glycine, serine and threonine metabolism; Monobactam biosynthesis; Lysine biosynthesis; Arginine and proline metabolism; beta-Alanine metabolism; Cyanoamino acid metabolism; D-Amino acid metabolism; Glutathione metabolism; Amino sugar and nucleotide sugar metabolism; Pyruvate metabolism; Glyoxylate and dicarboxylate metabolism; Nicotinate and nicotinamide metabolism; Pantothenate and CoA biosynthesis; Porphyrin metabolism; Nitrogen metabolism
